A KEGG organism pathway
Organism: Lentisphaerae bacterium WC36 (Prokaryotes > Bacteria > Lentisphaerota > unclassified Lentisphaerota)
Projected from a reference pathway through KEGG orthologs, so not all of it need apply to this organism.
Only part of this genome's gene assignments is listed here.

Reactions:
2,5-Diamino-6-(5-phospho-D-ribosylamino)pyrimidin-4(3H)-one => 5-Amino-6-(5'-phosphoribosylamino)uracil. 2,5-Diamino-6-(5-phospho-D-ribosylamino)pyrimidin-4(3H)-one + H2O <=> 5-Amino-6-(5'-phosphoribosylamino)uracil + Ammonia (R03459, EC 3.5.4.26). Catalysed by diaminohydroxyphosphoribosylaminopyrimidine deaminase / 5-amino-6-(5-phosphoribosylamino)uracil reductase: ribD (LJT99_06590).
5-Amino-6-(5'-phosphoribosylamino)uracil => 5-Amino-6-(5'-phospho-D-ribitylamino)uracil. 5-Amino-6-(5'-phospho-D-ribitylamino)uracil + NADP+ <=> 5-Amino-6-(5'-phosphoribosylamino)uracil + NADPH + H+ (R03458, EC 1.1.1.193). Catalysed by diaminohydroxyphosphoribosylaminopyrimidine deaminase / 5-amino-6-(5-phosphoribosylamino)uracil reductase: ribD.
5-Amino-6-(1-D-ribitylamino)uracil + L-3,4-Dihydroxybutan-2-one 4-phosphate => 6,7-Dimethyl-8-(D-ribityl)lumazine. 5-Amino-6-(1-D-ribitylamino)uracil + L-3,4-Dihydroxybutan-2-one 4-phosphate <=> 6,7-Dimethyl-8-(D-ribityl)lumazine + 2 H2O + Orthophosphate (R04457, EC 2.5.1.78). Catalysed by 6,7-dimethyl-8-ribityllumazine synthase: ribE (LJT99_06575).

The pathway described above: Riboflavin metabolism - Lentisphaerae bacterium WC36
KEGG pathway lbac00740
Class: Metabolism > Metabolism of cofactors and vitamins
